Molybdopterin biosynthesis in Staphylococcus aureus sub aureus N315

Genome GCF_000009645.1 (Bacilli); 12 of 12 orthologous groups present.

- ModA, ABC-type molybdate transport system, periplasmic component (COG0725): SA_RS11925 (WP_000782736.1, 260 aa)
- ModB, ABC-type molybdate transport system, permease component (COG4149): SA_RS11920 (WP_001113093.1, 223 aa)
- ModC, ABC-type molybdate transport system, ATPase component (COG4148): SA_RS11915 (WP_000913024.1, 201 aa)
- MoaA, GTP 3',8-cyclase MoaA (COG2896; EC 4.1.99.22): SA_RS11870 (WP_000230173.1, 340 aa)
  GTP + AH2 + S-adenosyl-L-methionine = (8S)-3',8-cyclo-7,8-dihydroguanosine 5'-triphosphate + 5'-deoxyadenosine + L-methionine + A + H(+)
- MoaC, Molybdenum cofactor biosynthesis enzyme MoaC (COG0315; EC 4.6.1.17): SA_RS11900 (WP_000134526.1, 164 aa)
  (8S)-3',8-cyclo-7,8-dihydroguanosine 5'-triphosphate = cyclic pyranopterin phosphate + diphosphate
- MoaE, Molybdopterin synthase catalytic subunit MoaE (COG0314; EC 2.8.1.12): SA_RS11885 (WP_000808495.1, 148 aa)
  2 [molybdopterin-synthase sulfur-carrier protein]-C-terminal-Gly-aminoethanethioate + cyclic pyranopterin phosphate + H2O = molybdopterin + 2 [molybdopterin-synthase sulfur-carrier protein]-C-terminal Gly-Gly + 2 H(+)
- MoaD, Molybdopterin synthase sulfur carrier subunit MoaD (COG1977; EC 2.8.1.12): SA_RS11880 (WP_000866971.1, 77 aa)
  2 [molybdopterin-synthase sulfur-carrier protein]-C-terminal-Gly-aminoethanethioate + cyclic pyranopterin phosphate + H2O = molybdopterin + 2 [molybdopterin-synthase sulfur-carrier protein]-C-terminal Gly-Gly + 2 H(+)
- MobA, Molybdopterin-guanine dinucleotide biosynthesis protein A (COG0746; EC 2.7.7.77): SA_RS11875 (WP_000643986.1, 199 aa)
  Mo-molybdopterin + GTP + H(+) = Mo-molybdopterin guanine dinucleotide + diphosphate
- MobB, Molybdopterin-guanine dinucleotide biosynthesis adapter protein (COG1763): SA_RS11890 (WP_000602950.1, 161 aa)
- ThiF, Molybdopterin biosynthesis adenylyltransferase (COG0476; EC 2.7.7.80): SA_RS11910 (WP_000076930.1, 334 aa)
  [molybdopterin-synthase sulfur-carrier protein]-C-terminal Gly-Gly + ATP + H(+) = [molybdopterin-synthase sulfur-carrier protein]-C-terminal Gly-Gly-AMP + diphosphate
- MoeA, Molybdopterin Mo-transferase (COG0303; EC 2.10.1.1): SA_RS11895 (WP_000259717.1, 419 aa)
  adenylyl-molybdopterin + molybdate = Mo-molybdopterin + AMP + H(+)
- MoaB, Molybdopterin adenylyltransferase MoaB/MogA (COG0521; EC 2.7.7.75): SA_RS11905 (WP_000503822.1, 168 aa)
  molybdopterin + ATP + H(+) = adenylyl-molybdopterin + diphosphate
